# Protein homeostasis > ubiquitin-proteasome system > ubiquitin-fold protein conjugation > Cullin-based ubiquitylation complexes > CUL4-DDB1 E3 ubiquitin ligase complexes > substrate adaptor activities > COP1-SPA substrate adaptor subcomplex > component COP1

Organism: Cucumis sativus L.
Source: MapMan bin assignment (PLAZA 5.0)

Genes assigned to this bin (2):
- CsaV3_6G015450
- CsaV3_1G045940

Identifier: 19.2.2.8.3.4.4.1
Parent bin: Protein homeostasis > ubiquitin-proteasome system > ubiquitin-fold protein conjugation > Cullin-based ubiquitylation complexes > CUL4-DDB1 E3 ubiquitin ligase complexes > substrate adaptor activities > COP1-SPA substrate adaptor subcomplex
